A KEGG organism pathway
Organism: Shewanella oncorhynchi (Prokaryotes > Bacteria > other Gammaproteobacteria > Shewanella)
Genes are placed on KEGG's reference pathway by orthology. The organism may not use every step.

Reactions
L-Asparagine => L-Aspartate. L-Asparagine + H2O <=> L-Aspartate + Ammonia (R00485, EC 3.5.1.1). Catalysed by L-asparaginase: ansB (RA178_03040), ansA (RA178_11075); L-asparaginase / beta-aspartyl-peptidase: RA178_12725.
3-Cyano-L-alanine => gamma-Glutamyl-beta-cyanoalanine. 3-Cyano-L-alanine + L-Glutamate <=> gamma-Glutamyl-beta-cyanoalanine + H2O (R03970, EC 2.3.2.2). Catalysed by gamma-glutamyltranspeptidase / glutathione hydrolase: ggt (RA178_08790), ggt (RA178_18620).
3-Aminopropiononitrile => gamma-Glutamyl-beta-aminopropiononitrile. 3-Aminopropiononitrile + L-Glutamate <=> gamma-Glutamyl-beta-aminopropiononitrile + H2O (R03971, EC 2.3.2.2). Catalysed by gamma-glutamyltranspeptidase / glutathione hydrolase: ggt.
Glycine <=> L-Serine. 5,10-Methylenetetrahydrofolate + Glycine + H2O <=> Tetrahydrofolate + L-Serine (R00945, EC 2.1.2.1). Catalysed by glycine hydroxymethyltransferase: glyA (RA178_05920).

This pathway is Cyanoamino acid metabolism - Shewanella oncorhynchi.
KEGG pathway sog00460
Class: Metabolism > Metabolism of other amino acids
